Primary bile acid biosynthesis in Vandammella animalimorsus
Subsystem of 2029117.3 (emmamglass/ProbioticsAndWomensHealth), a genome-scale metabolic model of Vandammella animalimorsus. It holds 5 reactions and 2 genes.
The model file names no subsystems; reactions are grouped by the subsystem or pathway that their identifiers have in BiGG, VMH, KEGG or MetaCyc, so a group may be only a fragment of its pathway.
Identifiers like acio:EAG14_10795 are KEGG genes, often of other species, which seem to stand in for this genome's matching genes.

reaction | equation | compartment | EC | gene rule | PMID
3alpha,7alpha-dihydroxy-5beta-cholestanoyl-CoA 25-epimerase | (25R)-3alpha,7alpha-Dihydroxy-5beta-cholestanoyl-CoA <-> (25S)-3alpha,7alpha-Dihydroxy-5beta-cholestanoyl-CoA | cytosol | 5.1.99.4 | acio:EAG14_10795 | -
3alpha,7alpha,12alpha-trihydroxy-5beta-cholestan-26-oyl-CoA25-epimerase | (25R)-3alpha,7alpha,12alpha-Trihydroxy-5beta-cholestan-26-oyl-CoA <-> (25S)-3alpha,7alpha,12alpha-Trihydroxy-5beta-cholestan-26-oyl-CoA | cytosol | 5.1.99.4 | acio:EAG14_10795 | -
3Alpha,7Alpha,24-Trihydroxy-5Beta-Cholestanoyl-Coa Hydro-Lyase [3Alpha,7Alpha-Dihydroxy-5Beta-Cholest-24-Enoyl-Coa-Forming] | 3alpha,7alpha-Dihydroxy-5beta-cholest-24-enoyl-CoA + H2O <-> 3alpha,7alpha,24-Trihydroxy-5beta-cholestanoyl-CoA | cytosol | 4.2.1.107 | pcay:FRD00_09620 | -
(24R,25R)-3alpha,7alpha,12alpha,24-tetrahydroxy-5beta-cholestanoyl-CoA hydro-lyase | (24R,25R)-3alpha,7alpha,12alpha,24-Tetrahydroxy-5beta-cholestan-26- oyl-CoA <-> 3alpha,7alpha,12alpha-Trihydroxy-5beta-cholest-24-enoyl-CoA + H2O | cytosol | 4.2.1.107 | pcay:FRD00_09620 | -
3alpha,7alpha,12alpha,24-tetrahydroxy-5beta-cholestanoyl-CoA:NAD+ oxidoreductase | NAD + (24R,25R)-3alpha,7alpha,12alpha,24-Tetrahydroxy-5beta-cholestan-26- oyl-CoA <-> 3alpha,7alpha,12alpha-Trihydroxy-5beta-24-oxocholestanoyl-CoA + NADH + H+ | cytosol | 1.1.1.35 | pcay:FRD00_09620 | -